Organism: Caenorhabditis remanei. Proteins placed by automatic annotation (unreviewed entries).

Member: alkylglycerone-phosphate synthase (EC 2.5.1.26). Genes: Cre-ads-1 (CRE_16165, E3MSL9)
  a long chain fatty alcohol + a 1-acylglycerone 3-phosphate = a 1-O-alkylglycerone 3-phosphate + a long-chain fatty acid + H(+) [RHEA:36171]
Other members. Genes: FL82_11547 (A0A261ACI9)

Pathway: ether lipid biosynthesis (glycerolipid metabolism) in Caenorhabditis remanei.
